Pathway: Glutathione metabolism - Panacibacter ginsenosidivorans
KEGG pathway pgin00480
Organism: Panacibacter ginsenosidivorans (Prokaryotes > Bacteria > Bacteroidota > Panacibacter)
Genes are placed on KEGG's reference pathway by orthology. The organism may not use every step.
Class: Metabolism > Metabolism of other amino acids

Reactions
  L-Glutamate => gamma-L-Glutamyl-L-cysteine. ATP + L-Glutamate + L-Cysteine <=> ADP + Orthophosphate + gamma-L-Glutamyl-L-cysteine (R00894, EC 6.3.2.2). Catalysed by glutamate---cysteine ligase / carboxylate-amine ligase: FRZ67_10105.
  5-Oxoproline => L-Glutamate. ATP + 5-Oxoproline + 2 H2O <=> ADP + Orthophosphate + L-Glutamate (R00251, EC 3.5.2.9). Catalysed by 5-oxoprolinase (ATP-hydrolysing) subunit A: FRZ67_16695.
  Glutathione => Glutathione disulfide. Hydrogen peroxide + 2 Glutathione <=> Glutathione disulfide + 2 H2O (R00274, EC 1.11.1.9). Catalysed by glutathione peroxidase: FRZ67_19600, FRZ67_10060.
  Glutathione => Cys-Gly + L-Glutamate. Glutathione + H2O <=> Cys-Gly + L-Glutamate (R00494, EC 3.4.19.13). Catalysed by gamma-glutamyltranspeptidase / glutathione hydrolase: ggt (FRZ67_14810), FRZ67_06595.
  Cys-Gly => Glycine + L-Cysteine. Cys-Gly + H2O <=> L-Cysteine + Glycine (R00899, EC 3.4.11.2). Catalysed by aminopeptidase N: FRZ67_06965.
  Glutathione + L-Amino acid => (5-L-Glutamyl)-L-amino acid + Cys-Gly. Glutathione + L-Amino acid <=> Cys-Gly + (5-L-Glutamyl)-L-amino acid (R01262, EC 2.3.2.2). Catalysed by gamma-glutamyltranspeptidase / glutathione hydrolase: ggt, FRZ67_06595.
  R-S-Glutathione => R-S-Cysteinylglycine + L-Glutamate. R-S-Glutathione + H2O <=> R-S-Cysteinylglycine + L-Glutamate (R03916, EC 2.3.2.2). Catalysed by gamma-glutamyltranspeptidase / glutathione hydrolase: ggt, FRZ67_06595.
  R-S-Cysteinylglycine => S-Substituted L-cysteine + Glycine. R-S-Cysteinylglycine + H2O <=> S-Substituted L-cysteine + Glycine (R04951, EC 3.4.11.2). Catalysed by aminopeptidase N: FRZ67_06965.
  NADP+ => NADPH. Isocitrate + NADP+ <=> 2-Oxoglutarate + CO2 + NADPH + H+ (R00267, EC 1.1.1.42). Catalysed by isocitrate dehydrogenase: FRZ67_06140, FRZ67_08130, FRZ67_13445.
  NADP+ => NADPH. 6-Phospho-D-gluconate + NADP+ <=> D-Ribulose 5-phosphate + CO2 + NADPH + H+ (R01528, EC 1.1.1.44). Catalysed by 6-phosphogluconate dehydrogenase: gndA (FRZ67_10015).
  NADP+ => NADPH. beta-D-Glucose 6-phosphate + NADP+ <=> D-Glucono-1,5-lactone 6-phosphate + NADPH + H+ (R02736, EC 1.1.1.363, 1.1.1.49). Catalysed by glucose-6-phosphate 1-dehydrogenase: zwf (FRZ67_10010), zwf (FRZ67_08780).
